Pathway: Exopolysaccharide biosynthesis - Aliivibrio salmonicida
KEGG pathway vsa00543
Organism: Aliivibrio salmonicida (Prokaryotes > Bacteria > other Gammaproteobacteria > Aliivibrio)
Genes are placed on KEGG's reference pathway by orthology. The organism may not use every step.
Class: Metabolism > Glycan biosynthesis and metabolism

Extracellular polysaccharides or exopolysaccharides (EPS) are diverse macromolecules synthesized by microorganisms and secreted into the surrounding environment. Major parts of biofilms for bacterial communities are formed by exopolysaccharides, such as colonic acid, alginate, Psl polysaccharide, poly-N-acetyl-glucosamine and vibrio polysaccharide. Other examples of EPSs include amylovoran and stewartan in plant-pathogenic bacteria, as well as industrially used xanthan.

Genes
- cysE (VSAL_I2800): serine acetyltransferase [K00640; EC 2.3.1.30]
